A KEGG organism pathway
Organism: Planctellipticum variicoloris (Prokaryotes > Bacteria > Planctomycetota > Planctellipticum)
Projected from a reference pathway through KEGG orthologs, so not all of it need apply to this organism.

[Reactions]
1-Acyl-sn-glycerol 3-phosphate => Phosphatidate. Phosphatidate + CoA <=> 1-Acyl-sn-glycerol 3-phosphate + Acyl-CoA (R02241, EC 2.3.1.51). Catalysed by 1-acyl-sn-glycerol-3-phosphate acyltransferase: SH412_001426.
Glycerol => sn-Glycerol 3-phosphate. ATP + Glycerol <=> ADP + sn-Glycerol 3-phosphate (R00847, EC 2.7.1.30). Catalysed by glycerol kinase: glpK (SH412_000318).
Acyl phosphate + sn-Glycerol 3-phosphate => 1-Acyl-sn-glycerol 3-phosphate. Acyl phosphate + sn-Glycerol 3-phosphate <=> 1-Acyl-sn-glycerol 3-phosphate + Orthophosphate (R12241, EC 2.3.1.275). Catalysed by acyl phosphate:glycerol-3-phosphate acyltransferase: plsY (SH412_000578).
1,2-Diacyl-sn-glycerol => Phosphatidate. ATP + 1,2-Diacyl-sn-glycerol <=> ADP + Phosphatidate (R02240, EC 2.7.1.107). Catalysed by diacylglycerol kinase (ATP): SH412_000500, SH412_003948.
D-Glyceraldehyde <=> D-Glycerate. D-Glyceraldehyde + NAD+ + H2O <=> D-Glycerate + NADH + H+ (R01752, EC 1.2.1.3). Catalysed by aldehyde dehydrogenase (NAD+): SH412_004133, SH412_004626.
D-Glycerate => 2-Phospho-D-glycerate. D-Glycerate + ATP <=> 2-Phospho-D-glycerate + ADP (R08572, EC 2.7.1.165). Catalysed by glycerate 2-kinase: SH412_003031.
Acyl-[acyl-carrier protein] => Acyl phosphate. Acyl-[acyl-carrier protein] + Orthophosphate <=> Acyl phosphate + Acyl-carrier protein (R12240, EC 2.3.1.274). Catalysed by phosphate acyltransferase: plsX (SH412_003196).

[Compounds on the reference map, across all species]
UDP-glucose; Acyl-CoA; sn-Glycerol 3-phosphate; D-Glucose 1-phosphate; Glycerone phosphate; Glycerol; Fatty acid; Acyl-[acyl-carrier protein]; Glycerone; 3-Phospho-D-glycerate; D-Glycerate; Phosphatidate; Triacylglycerol; D-Glyceraldehyde; 2-Phospho-D-glycerate; 1,2-Diacyl-sn-glycerol; 1-Acyl-sn-glycerol 3-phosphate; 3-Hydroxypropanal; 1-Acylglycerol; Acyl phosphate; Propane-1,3-diol; 1,2-Diacyl-3-beta-D-galactosyl-sn-glycerol; 3-D-Glucosyl-1,2-diacylglycerol; 2-Acyl-3-O-(beta-D-galactosyl)-sn-glycerol; 1,2-Diacyl-3-[3-(alpha-D-N-acetylneuraminyl)-beta-D-galactosyl]-sn-glycerol; 3-beta-D-Galactosyl-sn-glycerol; Digalactosyl-diacylglycerol; Acyl1-monogalactosyl-diacylglycerol; Diglucosyldiacylglycerol; Glycerophosphoglycoglycerolipid; Lipoteichoic acid; 1,2-Diacyl-3-alpha-D-glucosyl-sn-glycerol; alpha-Kojibiosyldiacylglycerol; UDP-6-sulfoquinovose; Sulfoquinovosyldiacylglycerol; Glycerophosphoglycoglycerolipid; Lipoteichoic acid; 1,2-Diacyl-3-O-[beta-D-galactosyl-(1->6)-beta-D-galactosyl]-sn-glycerol

The pathway described above: Glycerolipid metabolism - Planctellipticum variicoloris
KEGG pathway pvar00561
Class: Metabolism > Lipid metabolism

[Related pathways]
Glycolysis / Gluconeogenesis; Fatty acid degradation; Glycerophospholipid metabolism
